Pathway: Inositol phosphate metabolism - Candidatus Liberibacter americanus
KEGG pathway lar00562
Organism: Candidatus Liberibacter americanus (Prokaryotes > Bacteria > Alphaproteobacteria > Liberibacter)
Projected from a reference pathway through KEGG orthologs, so not all of it need apply to this organism.
Class: Metabolism > Carbohydrate metabolism

[Reactions]
1D-myo-Inositol 3-phosphate => myo-Inositol. 1D-myo-Inositol 3-phosphate + H2O <=> myo-Inositol + Orthophosphate (R01187, EC 3.1.3.25). Catalysed by myo-inositol-1(or 4)-monophosphatase: lam_292, suhB (lam_448).
Inositol 1-phosphate => myo-Inositol. Inositol 1-phosphate + H2O <=> myo-Inositol + Orthophosphate (R01185, EC 3.1.3.25). Catalysed by myo-inositol-1(or 4)-monophosphatase: lam_292, suhB.
Glycerone phosphate => D-Glyceraldehyde 3-phosphate. D-Glyceraldehyde 3-phosphate <=> Glycerone phosphate (R01015, EC 5.3.1.1). Catalysed by triosephosphate isomerase (TIM): tpiA (lam_835).
myo-Inositol 4-phosphate => myo-Inositol. myo-Inositol 4-phosphate + H2O <=> myo-Inositol + Orthophosphate (R01186, EC 3.1.3.25). Catalysed by myo-inositol-1(or 4)-monophosphatase: lam_292, suhB.
